Lipoprotein biosynthesis (signal peptide cleavage) in Sphingomonas gei

Class: Protein modification. Proteins placed by automatic annotation (unreviewed entries).

Other members. Genes: lspA (E5A73_05425, A0A4S1XGW3)
